7-cyano-7-deazaguanine biosynthesis in Thermococcus litoralis DSM 5473

Class: Purine metabolism. Proteins placed by automatic annotation (unreviewed entries).

Member: 7-carboxy-7-deazaguanine synthase (EC 4.3.99.3). Genes: queE (OCC_02069, H3ZJQ2)
  6-carboxy-5,6,7,8-tetrahydropterin + H(+) = 7-carboxy-7-carbaguanine + NH4(+) [RHEA:27974]
Member: 7-cyano-7-deazaguanine synthase (EC 6.3.4.20). Genes: queC (OCC_00557, H3ZK12)
  7-carboxy-7-carbaguanine + NH4(+) + 2 ATP = 7-cyano-7-carbaguanine + 2 AMP + 2 diphosphate + 2 H(+) [RHEA:27982]
